A KEGG organism pathway
Organism: Treponema pallidum subsp. pallidum Nichols (Prokaryotes > Bacteria > Spirochaetota > Treponema)
Genes are placed on KEGG's reference pathway by orthology. The organism may not use every step.
Only part of this genome's gene assignments is listed here.

Reaction sequence 1 (genes listed for only part of it)
(1) D-Glyceraldehyde 3-phosphate + Pyruvate <=> 1-Deoxy-D-xylulose 5-phosphate. Pyruvate + D-Glyceraldehyde 3-phosphate <=> 1-Deoxy-D-xylulose 5-phosphate + CO2 (R05636, EC 2.2.1.7). Catalysed by 1-deoxy-D-xylulose-5-phosphate synthase: dxs (TPANIC_0824).
(2) 1-Deoxy-D-xylulose 5-phosphate => 2-C-Methyl-D-erythritol 4-phosphate. 2-C-Methyl-D-erythritol 4-phosphate + NADP+ <=> 1-Deoxy-D-xylulose 5-phosphate + NADPH + H+ (R05688, EC 1.1.1.267). Catalysed by 1-deoxy-D-xylulose-5-phosphate reductoisomerase: dxr (TPANIC_0601).
(3) 2-C-Methyl-D-erythritol 4-phosphate => 4-(Cytidine 5'-diphospho)-2-C-methyl-D-erythritol. 2-C-Methyl-D-erythritol 4-phosphate + CTP <=> 4-(Cytidine 5'-diphospho)-2-C-methyl-D-erythritol + Diphosphate (R05633, EC 2.7.7.60). Catalysed by 2-C-methyl-D-erythritol 4-phosphate cytidylyltransferase / 2-C-methyl-D-erythritol 2,4-cyclodiphosphate synthase: ispDF (TPANIC_0512).
(4) 4-(Cytidine 5'-diphospho)-2-C-methyl-D-erythritol => 2-Phospho-4-(cytidine 5'-diphospho)-2-C-methyl-D-erythritol. 4-(Cytidine 5'-diphospho)-2-C-methyl-D-erythritol + ATP <=> 2-Phospho-4-(cytidine 5'-diphospho)-2-C-methyl-D-erythritol + ADP (R05634, EC 2.7.1.148). Catalysed by 4-diphosphocytidyl-2-C-methyl-D-erythritol kinase: ispE (TPANIC_0371).
(5) 2-Phospho-4-(cytidine 5'-diphospho)-2-C-methyl-D-erythritol => 2-C-Methyl-D-erythritol 2,4-cyclodiphosphate. 2-Phospho-4-(cytidine 5'-diphospho)-2-C-methyl-D-erythritol <=> 2-C-Methyl-D-erythritol 2,4-cyclodiphosphate + CMP (R05637, EC 4.6.1.12). Catalysed by 2-C-methyl-D-erythritol 4-phosphate cytidylyltransferase / 2-C-methyl-D-erythritol 2,4-cyclodiphosphate synthase: ispDF.
(6) 2-C-Methyl-D-erythritol 2,4-cyclodiphosphate => 1-Hydroxy-2-methyl-2-butenyl 4-diphosphate. 2-C-Methyl-D-erythritol 2,4-cyclodiphosphate + 2 Reduced ferredoxin <=> 1-Hydroxy-2-methyl-2-butenyl 4-diphosphate + H2O + 2 Oxidized ferredoxin (R08689, EC 1.17.7.1). Catalysed by (E)-4-hydroxy-3-methylbut-2-enyl-diphosphate synthase: ispG (TPANIC_0446). Alternatively: 1-Hydroxy-2-methyl-2-butenyl 4-diphosphate + H2O + Oxidized flavodoxin <=> 2-C-Methyl-D-erythritol 2,4-cyclodiphosphate + Reduced flavodoxin (R10859, EC 1.17.7.3). Catalysed by (E)-4-hydroxy-3-methylbut-2-enyl-diphosphate synthase: ispG.
(7) 1-Hydroxy-2-methyl-2-butenyl 4-diphosphate => Isopentenyl diphosphate. 1-Hydroxy-2-methyl-2-butenyl 4-diphosphate + 2 Reduced ferredoxin + 2 H+ <=> Isopentenyl diphosphate + 2 Oxidized ferredoxin + H2O (R05884, EC 1.17.7.4). Catalysed by 4-hydroxy-3-methylbut-2-en-1-yl diphosphate reductase: ispH (TPANIC_0547).
(8) Isopentenyl diphosphate <=> Dimethylallyl diphosphate. Reaction R01123.

Further reactions
  1-Hydroxy-2-methyl-2-butenyl 4-diphosphate => Dimethylallyl diphosphate. Dimethylallyl diphosphate + 2 Oxidized ferredoxin + H2O <=> 1-Hydroxy-2-methyl-2-butenyl 4-diphosphate + 2 Reduced ferredoxin + 2 H+ (R08210, EC 1.17.7.4). Catalysed by 4-hydroxy-3-methylbut-2-en-1-yl diphosphate reductase: ispH.
  trans,trans-Farnesyl diphosphate => di-trans,poly-cis-Undecaprenyl diphosphate. trans,trans-Farnesyl diphosphate + 8 Isopentenyl diphosphate <=> di-trans,poly-cis-Undecaprenyl diphosphate + 8 Diphosphate (R06447, EC 2.5.1.31). Catalysed by undecaprenyl diphosphate synthase: uppS (TPANIC_0603).

This pathway is Terpenoid backbone biosynthesis - Treponema pallidum subsp. pallidum Nichols.
KEGG pathway tpw00900
Class: Metabolism > Metabolism of terpenoids and polyketides

Terpenoids, also known as isoprenoids, are a large class of natural products consisting of isoprene (C5) units. There are two biosynthetic pathways, the mevalonate pathway and the non-mevalonate pathway or the MEP/DOXP pathway, for the terpenoid building blocks: isopentenyl diphosphate (IPP) and dimethylallyl diphosphate (DMAPP). The action of prenyltransferases then generates higher-order building blocks: geranyl diphosphate (GPP), farsenyl diphosphate (FPP), and geranylgeranyl diphosphate (GGPP), which are the precursors of monoterpenoids (C10), sesquiterpenoids (C15), and diterpenoids (C20), respectively. Condensation of these building blocks gives rise to the precursors of sterols (C30) and carotenoids (C40). The MEP/DOXP pathway is absent in higher animals and fungi, but in green plants the MEP/DOXP and mevalonate pathways co-exist in separate cellular compartments. The MEP/DOXP pathway, operating in the plastids, is responsible for the formation of essential oil monoterpenes and linalyl acetate, some sesquiterpenes, diterpenes, and carotenoids and phytol. The mevalonate pathway, operating in the cytosol, gives rise to triterpenes, sterols, and most sesquiterpenes.
